Organism: Rhodococcus xishaensis. Proteins placed by automatic annotation (unreviewed entries).

Member: 3-hydroxyisobutyrate dehydrogenase (EC 1.1.1.31). Genes: mmsB (EGT50_07725, A0A438AV92)
  3-hydroxy-2-methylpropanoate + NAD(+) = 2-methyl-3-oxopropanoate + NADH + H(+) [RHEA:17681]

Pathway: L-valine degradation (amino-acid degradation) in Rhodococcus xishaensis.
